# NFKBIB
Organism: Homo sapiens
Modification: phosphorylation
Evidence: text mining, prediction, high-throughput screens or automatic expansion of pathway diagrams; not curated as such by hand; the effect may be indirect
Protein name: NF-kappa-B inhibitor beta

Proteins and sites reported downstream:
- NFKBIA: Ser32 [REACH; PMID 9529147]; Ser36 [REACH; PMID 9529147]